Nucleotides and nucleic acids in Sphingopyxis indica DS15
Subsystem of EMBL GEMs Sphingopyxis indica DS15, a genome-scale metabolic model of Sphingopyxis indica DS15. It holds 3 reactions and 4 genes.
The model file names no subsystems; reactions are grouped by the subsystem or pathway that their identifiers have in BiGG, VMH, KEGG or MetaCyc, so a group may be only a fragment of its pathway.

1. Phosphoribosylformylglycinamidine synthase (PRFGS_1), EC 6.3.5.3
   ATP + N2-Formyl-N1-(5-phospho-D-ribosyl)glycinamide + L-Glutamine + H2O -> ADP + 2-(Formamido)-N1-(5-phospho-D-ribosyl)acetamidine + L-Glutamate + 2 H+ + Phosphate  (cytosol)
   Genes: WP_089215491.1 and WP_089217414.1 and WP_089217415.1

2. Phosphoribosylaminoimidazole synthetase (PRAIS_1), EC 6.3.3.1
   ATP + 2-(Formamido)-N1-(5-phospho-D-ribosyl)acetamidine -> ADP + 5-amino-1-(5-phospho-D-ribosyl)imidazole + H+ + Phosphate  (cytosol)
   Genes: WP_089214572.1

3. Uricase (URIC), EC 1.7.3.3
   2 H2O + O2 + Urate -> Allantoin + CO2 + Hydrogen peroxide  (cytosol)